Pyruvate metabolism in Parvibacter caecicola NM48 B13
Subsystem of AGORA2 Parvibacter caecicola NM48 B13, a genome-scale metabolic model of Parvibacter caecicola NM48 B13, version 2.01. It holds 11 reactions and 15 genes.
Reactions are grouped by the subsystem they have in other AGORA2 strains.

1. aldehyde dehydrogenase (aminoacetaldehyde, nad[c]) (AACGLYDH), EC 1.2.1.3
   Aminoacetaldehyde + H2O + NAD+ <=> Glycine + 2 H+ + NADH  (cytoplasm)
   Genes: Parvibacter_caecicola_NM48_B13__.RAST.CDS.1856 or Parvibacter_caecicola_NM48_B13__.RAST.CDS.732
   MetaNetX MNXR27865

2. Acetyl-CoA:carbon-dioxide ligase (ADP-forming) (ACCOACL), EC 6.4.1.2
   Acetyl-CoA + Carboxybiotin-carboxyl-carrier protein => Holocarboxylase (biotin covalent bound to Lys residue of apoC) + Malonyl-CoA  (cytoplasm)
   Genes: unknown gene and Parvibacter_caecicola_NM48_B13__.RAST.CDS.633
   MetaNetX MNXR48676

3. acetate kinase (ACKr), EC 2.7.2.1
   Acetate + ATP <=> Acetyl phosphate + ADP  (cytoplasm)
   Genes: Parvibacter_caecicola_NM48_B13__.RAST.CDS.158 or Parvibacter_caecicola_NM48_B13__.RAST.CDS.1286
   MetaNetX MNXR390

4. phosphotransacetylase (PTAr), EC 2.3.1.8
   Acetyl-CoA + phosphate <=> Acetyl phosphate + CoA  (cytoplasm)
   Genes: Parvibacter_caecicola_NM48_B13__.RAST.CDS.157
   MetaNetX MNXR4502

5. alcohol dehydrogenase (butanol) (ALCD4), EC 1.1.1.-
   butanol + NAD+ <=> Butanal + H+ + NADH  (cytoplasm)
   Genes: Parvibacter_caecicola_NM48_B13__.RAST.CDS.1034 and unknown gene
   MetaNetX MNXR15352

6. Hydroxyacylglutathione Hydrolase (GLYOX), EC 3.1.2.6
   H2O + (R)-S-lactoylglutathionate(1-) => Reduced glutathione + H+ + D-lactate  (cytoplasm)
   Genes: Parvibacter_caecicola_NM48_B13__.RAST.CDS.1228
   Rhea 25248; KEGG R01736; MetaNetX MNXR100353

7. L-Lactate dehydrogenase, irreversible (L_LACD)
   2 Ferricytochrome c + L-lactate => 2 Ferrocytochrome C + 2 H+ + Pyruvate  (cytoplasm)
   Genes: Parvibacter_caecicola_NM48_B13__.RAST.CDS.1919

8. Pyruvate-flavodoxin oxidoreductase (EC 1.2.7.-) (POR4), EC 1.2.7.1
   Acetyl-CoA + CO2 + Reduced ferredoxin <=> CoA + Oxidized ferredoxin + H+ + Pyruvate  (cytoplasm)
   Genes: Parvibacter_caecicola_NM48_B13__.RAST.CDS.1415 or Parvibacter_caecicola_NM48_B13__.RAST.CDS.1417 or Parvibacter_caecicola_NM48_B13__.RAST.CDS.1416 or Parvibacter_caecicola_NM48_B13__.RAST.CDS.436 or Parvibacter_caecicola_NM48_B13__.RAST.CDS.1276
   MetaNetX MNXR84837

9. L-Lactate dehydrogenase (ubiquinone) (L_LACD2), EC 1.1.2.3
   L-lactate + Ubiquinone-8 => Pyruvate + Ubiquinol-8  (cytoplasm)
   Genes: Parvibacter_caecicola_NM48_B13__.RAST.CDS.1919
   MetaNetX MNXR55668

10. L-Lactate dehydrogenase (menaquinone) (L_LACD3), EC 1.1.2.3
   L-lactate + Menaquinone 8 => Menaquinol 8 + Pyruvate  (cytoplasm)
   Genes: Parvibacter_caecicola_NM48_B13__.RAST.CDS.1919
   MetaNetX MNXR69304

11. Malic Enzyme (NADP) (ME2), EC 1.1.1.40
   L-malate + NADP+ => CO2 + NADPH + Pyruvate  (cytoplasm)
   Genes: Parvibacter_caecicola_NM48_B13__.RAST.CDS.20
   Rhea 18256; KEGG R00216; MetaNetX MNXR101443

Genes: Parvibacter_caecicola_NM48_B13__.RAST.CDS.1856, Parvibacter_caecicola_NM48_B13__.RAST.CDS.732, Parvibacter_caecicola_NM48_B13__.RAST.CDS.633, Parvibacter_caecicola_NM48_B13__.RAST.CDS.158, Parvibacter_caecicola_NM48_B13__.RAST.CDS.1286, Parvibacter_caecicola_NM48_B13__.RAST.CDS.1034, Parvibacter_caecicola_NM48_B13__.RAST.CDS.1228, Parvibacter_caecicola_NM48_B13__.RAST.CDS.1919, Parvibacter_caecicola_NM48_B13__.RAST.CDS.20, Parvibacter_caecicola_NM48_B13__.RAST.CDS.1415, Parvibacter_caecicola_NM48_B13__.RAST.CDS.1417, Parvibacter_caecicola_NM48_B13__.RAST.CDS.1416, Parvibacter_caecicola_NM48_B13__.RAST.CDS.436, Parvibacter_caecicola_NM48_B13__.RAST.CDS.1276, Parvibacter_caecicola_NM48_B13__.RAST.CDS.157